L-arginine biosynthesis in Sinomonas atrocyanea

Class: Amino-acid biosynthesis. Proteins placed by automatic annotation (unreviewed entries).

Sub-pathway: N(2)-acetyl-L-ornithine from L-glutamate
Step 1 of 4: amino-acid N-acetyltransferase (EC 2.3.1.1); glutamate N-acetyltransferase (EC 2.3.1.35). Genes: argJ (SA2016_1724, A0A126ZZ03)
  L-glutamate + acetyl-CoA = N-acetyl-L-glutamate + CoA + H(+) [RHEA:24292]
  N(2)-acetyl-L-ornithine + L-glutamate = N-acetyl-L-glutamate + L-ornithine [RHEA:15349]
Step 2 of 4: acetylglutamate kinase (EC 2.7.2.8). Genes: argB (SA2016_1725, A0A126ZYY5)
  N-acetyl-L-glutamate + ATP = N-acetyl-L-glutamyl 5-phosphate + ADP [RHEA:14629]
Step 3 of 4: N-acetyl-gamma-glutamyl-phosphate reductase (EC 1.2.1.38). Genes: argC (SA2016_1723, A0A126ZYY2)
  N-acetyl-L-glutamate 5-semialdehyde + phosphate + NADP(+) = N-acetyl-L-glutamyl 5-phosphate + NADPH + H(+) [RHEA:21588]
Step 4 of 4: acetylornithine transaminase (EC 2.6.1.11). Genes: argD (SA2016_1726, A0A127A0I7)
  N(2)-acetyl-L-ornithine + 2-oxoglutarate = N-acetyl-L-glutamate 5-semialdehyde + L-glutamate [RHEA:18049]

Sub-pathway: carbamoyl phosphate from bicarbonate
Step 1 of 1: carbamoyl-phosphate synthase (glutamine-hydrolyzing) (EC 6.3.5.5). Genes: carA (SA2016_2143, A0A127A5A7)
  hydrogencarbonate + L-glutamine + 2 ATP + H2O = carbamoyl phosphate + L-glutamate + 2 ADP + phosphate + 2 H(+) [RHEA:18633]
  L-glutamine + H2O = L-glutamate + NH4(+) [RHEA:15889]
Step 1 of 1: carbamoyl-phosphate synthase (glutamine-hydrolyzing) (EC 6.3.5.5); carbamoyl-phosphate synthase (ammonia) (EC 6.3.4.16). Genes: carB (SA2016_2142, A0A127A1P7)
  hydrogencarbonate + L-glutamine + 2 ATP + H2O = carbamoyl phosphate + L-glutamate + 2 ADP + phosphate + 2 H(+) [RHEA:18633]
  hydrogencarbonate + NH4(+) + 2 ATP = carbamoyl phosphate + 2 ADP + phosphate + 2 H(+) [RHEA:18029]

Sub-pathway: L-arginine from L-ornithine and carbamoyl phosphate
Step 2 of 3: argininosuccinate synthase (EC 6.3.4.5). Genes: argG (SA2016_1735, A0A126ZYZ5)
  L-citrulline + L-aspartate + ATP = 2-(N(omega)-L-arginino)succinate + AMP + diphosphate + H(+) [RHEA:10932]
Step 3 of 3: argininosuccinate lyase (EC 4.3.2.1). Genes: argH (SA2016_1736, A0A127A0J8)
  2-(N(omega)-L-arginino)succinate = fumarate + L-arginine [RHEA:24020]

Not placed at a step:
Other members. Genes: argR (SA2016_1728, A0A126ZZ80)
